L-methionine biosynthesis via de novo pathway in Helicobacter pullorum MIT 98-5489

Class: Amino-acid biosynthesis. Proteins placed by automatic annotation (unreviewed entries).

Sub-pathway: L-homoserine from L-aspartate
Step 1 of 3: aspartate kinase (EC 2.7.2.4). Genes: HPMG_00368 (C5EYE1)
  L-aspartate + ATP = 4-phospho-L-aspartate + ADP [RHEA:23776]
Step 2 of 3: aspartate-semialdehyde dehydrogenase (EC 1.2.1.11). Genes: asd (HPMG_00489, C5EXM1)
  L-aspartate 4-semialdehyde + phosphate + NADP(+) = 4-phospho-L-aspartate + NADPH + H(+) [RHEA:24284]
Step 3 of 3: homoserine dehydrogenase (EC 1.1.1.3). Genes: HPMG_00869 (C5EYR4)
  L-homoserine + NADP(+) = L-aspartate 4-semialdehyde + NADPH + H(+) [RHEA:15761]

Sub-pathway: L-methionine from L-homocysteine (MetH route)
Step 1 of 1: methionine synthase (EC 2.1.1.13). Genes: HPMG_00244 (C5EY17)
  (6S)-5-methyl-5,6,7,8-tetrahydrofolate + L-homocysteine = (6S)-5,6,7,8-tetrahydrofolate + L-methionine [RHEA:11172]

Sub-pathway: O-acetyl-L-homoserine from L-homoserine
Step 1 of 1: homoserine O-acetyltransferase (EC 2.3.1.31). Genes: metA (HPMG_01481, C5F169)
  L-homoserine + acetyl-CoA = O-acetyl-L-homoserine + CoA [RHEA:13701]
